Mycobacteroides abscessus subsp. abscessus DJO-44274

Carbohydrate-active enzymes of this genome, by CAZy family (locus or protein name [GenBank protein]).
Taxonomy ID: 1185650
Lineage: cellular organisms; Bacteria; Bacillati; Actinomycetota; Actinomycetes; Mycobacteriales; Mycobacteriaceae; Mycobacteroides; Mycobacteroides abscessus
Glycoside Hydrolases (GH) in 21 proteins; GlycosylTransferases (GT) in 42 proteins; Carbohydrate Esterases (CE) in 17 proteins; Carbohydrate-Binding Modules (CBM) in 5 proteins

GH1 (1): NF92_08295 [AIV15599.1]
GH3 (1): NF92_02100 [AIV14525.1]
GH6 (1): NF92_00520 [AIV14243.1]
GH13 (2): NF92_15750 [AIV16879.1]; NF92_16250 [AIV18488.1]
GH15 (2): NF92_15360 [AIV16814.1]; NF92_20230 [AIV18586.1]
GH16 (2): NF92_14915 [AIV16731.1]; NF92_00720 [AIV14278.1]
GH27 (1): NF92_02660 [AIV14619.1]
GH38 (1): NF92_03105 [AIV14700.1]
GH57 (1): NF92_07335 [AIV15433.1]
GH63 (1): NF92_00185 [AIV14184.1]
GH76 (1): NF92_02900 [AIV14665.1]
GH184 (1): NF92_21275 [AIV17807.1]
GHnc (4): NF92_15580 [AIV16851.1]; NF92_03850 [AIV14828.1]; NF92_16760 [AIV17046.1]; NF92_17740 [AIV17214.1]
GT1 (7): NF92_00945 [AIV14317.1]; NF92_08950 [AIV15711.1]; NF92_00990 [AIV14322.1]; NF92_00950 [AIV14318.1]; NF92_03715 [AIV14805.1]; NF92_03730 [AIV14808.1]; NF92_03690 [AIV18177.1]
GT2 (7): NF92_22150 [AIV17949.1]; NF92_13345 [AIV16459.1]; NF92_20585 [AIV17702.1]; NF92_18825 [AIV17399.1]; NF92_06195 [AIV18235.1]; NF92_21990 [AIV17921.1]; NF92_05095 [AIV15037.1]
GT4 (11): NF92_09940 [AIV15880.1]; NF92_03960 [AIV14846.1]; NF92_18380 [AIV17323.1]; NF92_14190 [AIV16606.1]; NF92_13470 [AIV16480.1]; NF92_18405 [AIV17328.1]; NF92_18385 [AIV17324.1]; NF92_07330 [AIV15432.1]; NF92_01995 [AIV14505.1]; NF92_04575 [AIV14952.1]; NF92_16820 [AIV18501.1]
GT20 (1): NF92_03520 [AIV14771.1]
GT28 (1): NF92_14040 [AIV16582.1]
GT35 (2): NF92_16245 [AIV16960.1]; NF92_14845 [AIV16717.1]
GT39 (1): NF92_17950 [AIV17250.1]
GT51 (2): NF92_00280 [AIV14200.1]; NF92_21110 [AIV17781.1]
GT53 (3): NF92_22080 [AIV17936.1]; NF92_22060 [AIV17932.1]; NF92_22075 [AIV17935.1]
GT81 (1): NF92_16845 [AIV17062.1]
GT85 (1): NF92_22055 [AIV17931.1]
GT87 (4): NF92_21720 [AIV17881.1]; NF92_22530 [AIV18012.1]; NF92_14145 [AIV16600.1]; NF92_17050 [AIV17097.1]
GT89 (1): NF92_22135 [AIV17946.1]
CE1 (4): NF92_22130 [AIV17945.1]; NF92_22125 [AIV17944.1]; NF92_15680 [AIV16869.1]; NF92_22120 [AIV17943.1]
CE4 (3): NF92_09530 [AIV15812.1]; NF92_20845 [AIV17737.1]; NF92_17345 [AIV17144.1]
CE5 (6): NF92_07875 [AIV15526.1]; NF92_05435 [AIV15103.1]; NF92_05420 [AIV15100.1]; NF92_05200 [AIV15058.1]; NF92_02360 [AIV14572.1]; NF92_05425 [AIV15101.1]
CE9 (1): NF92_21345 [AIV17818.1]
CE14 (3): NF92_04165 [AIV14882.1]; NF92_17525 [AIV17176.1]; NF92_16995 [AIV17087.1]
CBM2 (1): NF92_11720 [AIV16173.1]
CBM48+GH13 (2): NF92_10985 [AIV16059.1]; NF92_16255 [AIV18489.1]
CBM50 (1): NF92_12545 [AIV16316.1]
CBM50+CBM50 (1): NF92_00405 [AIV14222.1]